L-methionine biosynthesis via de novo pathway in Cavia porcellus

Class: Amino-acid biosynthesis. Proteins placed by automatic annotation (unreviewed entries).

Sub-pathway: L-methionine from L-homocysteine (BhmT route)
Step 1 of 1: betaine--homocysteine S-methyltransferase (EC 2.1.1.5). Genes: Q6TGQ4, Bhmt (A0A286Y057)
  L-homocysteine + glycine betaine = N,N-dimethylglycine + L-methionine [RHEA:22336]

Sub-pathway: L-methionine from L-homocysteine (MetH route)
Step 1 of 1: methionine synthase (EC 2.1.1.13). Genes: Mtr (H0VSR0)
  (6S)-5-methyl-5,6,7,8-tetrahydrofolate + L-homocysteine = (6S)-5,6,7,8-tetrahydrofolate + L-methionine [RHEA:11172]

Not placed at a step:
Other members. Genes: Bhmt2 (H0V2S0)
